Organism: Heyndrickxia ginsengihumi. Proteins placed by automatic annotation (unreviewed entries).

Member: thymidylate synthase (EC 2.1.1.45). Genes: thyA (G4D61_10390, A0A0A6VF11)
  dUMP + (6R)-5,10-methylene-5,6,7,8-tetrahydrofolate = 7,8-dihydrofolate + dTMP [RHEA:12104]

Pathway: dTTP biosynthesis (pyrimidine metabolism) in Heyndrickxia ginsengihumi.
